A KEGG organism pathway
Organism: Burkholderia pseudomultivorans (Prokaryotes > Bacteria > Betaproteobacteria > Burkholderia)
Projected from a reference pathway through KEGG orthologs, so not all of it need apply to this organism.

Reaction sequence 1:
Step 1: Anthranilate => Catechol. Anthranilate + Oxygen + NADH + H+ <=> Catechol + Ammonia + CO2 + NAD+ (R00823, EC 1.14.12.1). Catalysed by anthranilate 1,2-dioxygenase large subunit: WS57_10010; anthranilate 1,2-dioxygenase small subunit: WS57_10005; anthranilate 1,2-dioxygenase ferredoxin component: WS57_10000; anthranilate 1,2-dioxygenase ferredoxin reductase component: WS57_09995. Alternatively: Anthranilate + Oxygen + NADPH + H+ <=> Catechol + Ammonia + CO2 + NADP+ (R00825, EC 1.14.12.1). Catalysed by anthranilate 1,2-dioxygenase large subunit: WS57_10010; anthranilate 1,2-dioxygenase small subunit: WS57_10005; anthranilate 1,2-dioxygenase ferredoxin component: WS57_10000; anthranilate 1,2-dioxygenase ferredoxin reductase component: WS57_09995.

Further reactions:
- Benzoyl phosphate => Benzoate. Benzoyl phosphate + H2O <=> Benzoate + Orthophosphate (R01421, EC 3.6.1.7). Catalysed by acylphosphatase: WS57_00735.
- 4-Hydroxy-3-methoxy-benzaldehyde => Vanillate. 4-Hydroxy-3-methoxy-benzaldehyde + NAD+ + H2O <=> Vanillate + NADH + H+ (R05699, EC 1.2.1.67). Catalysed by vanillin dehydrogenase: WS57_00305.
- Vanillate => 3,4-Dihydroxybenzoate. Vanillate + Oxygen + NADH + H+ <=> 3,4-Dihydroxybenzoate + NAD+ + H2O + Formaldehyde (R05274, EC 1.14.13.82). Catalysed by vanillate monooxygenase: WS57_01935; vanillate monooxygenase ferredoxin subunit: WS57_01930, WS57_16775.
- 4-Hydroxybenzaldehyde => 4-Hydroxybenzoate. 4-Hydroxybenzaldehyde + NAD+ + H2O <=> 4-Hydroxybenzoate + NADH + H+ (R01293, EC 1.2.1.28). Catalysed by benzaldehyde dehydrogenase (NAD): WS57_00475, WS57_31690.
- 4-Hydroxyphenylglyoxylate => 4-Hydroxybenzaldehyde. 4-Hydroxyphenylglyoxylate <=> 4-Hydroxybenzaldehyde + CO2 (R02672, EC 4.1.1.7). Catalysed by benzoylformate decarboxylase: WS57_31695.
- Parathion => Paraoxon. Parathion + [Reduced NADPH---hemoprotein reductase] + Oxygen <=> Paraoxon + [Oxidized NADPH---hemoprotein reductase] + Sulfur + H2O (R05259, EC 1.14.14.1). Catalysed by cytochrome P450 / NADPH-cytochrome P450 reductase: WS57_03680.
- Links Ferulate and Feruloyl-CoA. Ferulate + CoA + ATP <=> Feruloyl-CoA + Products of ATP breakdown (R05744, EC 6.2.1.34). Catalysed by trans-feruloyl-CoA synthase: WS57_00310.
- alpha-Oxo-benzeneacetic acid => Benzaldehyde. alpha-Oxo-benzeneacetic acid <=> Benzaldehyde + CO2 (R01764, EC 4.1.1.7). Catalysed by benzoylformate decarboxylase: WS57_31695.
- Benzaldehyde => Benzoate. Benzaldehyde + NAD+ + H2O <=> Benzoate + NADH + H+ (R01419, EC 1.2.1.28). Catalysed by benzaldehyde dehydrogenase (NAD): WS57_00475, WS57_31690.
- Phenol => 4-Hydroxybenzoate. 4-Hydroxybenzoate <=> Phenol + CO2 (R01238, EC 4.1.1.61). Catalysed by flavin prenyltransferase: WS57_17160, WS57_19960; vanillate/4-hydroxybenzoate decarboxylase subunit D: WS57_16875.
- Crotonoyl-CoA => (S)-3-Hydroxybutanoyl-CoA. (S)-3-Hydroxybutanoyl-CoA <=> Crotonoyl-CoA + H2O (R03026, EC 4.2.1.17). Catalysed by enoyl-CoA hydratase: WS57_20150.
- Thiobenzamide => Thiobenzamide S-oxide. Thiobenzamide + Oxygen + NADPH + H+ <=> Thiobenzamide S-oxide + NADP+ + H2O (R07836, EC 1.14.13.-). Catalysed by monooxygenase: WS57_03210, WS57_03580, WS57_10515.
- Thiobenzamide S-oxide => Thiobenzamide S,S-dioxide. Thiobenzamide S-oxide + NADPH + H+ + Oxygen <=> Thiobenzamide S,S-dioxide + NADP+ + H2O (R07837, EC 1.14.13.-). Catalysed by monooxygenase: WS57_03210, WS57_03580, WS57_10515.
- Benzonitrile => Benzoate. Benzonitrile + 2 H2O <=> Benzoate + Ammonia (R05591, EC 3.5.5.1). Catalysed by nitrilase: WS57_20950.
- Benzamide => Benzoate. Benzamide + H2O <=> Benzoate + Ammonia (R05590, EC 3.5.1.4). Catalysed by amidase: WS57_04845, amiE (WS57_07450), WS57_10720, WS57_13915.
- Gallate => (1E)-4-Oxobut-1-ene-1,2,4-tricarboxylate. Gallate + Oxygen <=> (1E)-4-Oxobut-1-ene-1,2,4-tricarboxylate (R09565, EC 1.13.11.57). Catalysed by gallate dioxygenase: WS57_17850.
- Links 4-Nitrobenzoate and 4-Hydroxylaminobenzoate. 4-Nitrobenzoate + 2 NADPH + 2 H+ <=> 4-Hydroxylaminobenzoate + 2 NADP+ + H2O (R13557, EC 1.7.1.-). Catalysed by 4-nitrobenzoate reductase: WS57_34045.

Other genes on the map:
- WS57_00300: p-hydroxycinnamoyl CoA hydratase/lyase [K18383; EC 4.1.2.61]

The pathway described above: Aminobenzoate degradation - Burkholderia pseudomultivorans
KEGG pathway bpsl00627
Class: Metabolism > Xenobiotics biodegradation and metabolism

Modules complete in this genome:
- Anthranilate degradation, anthranilate => catechol (M00637)
